Organism: Mus musculus
Category: Metabolite Pathway / Disease
Propagated by homology from SMP0000511

## Steps
1. 2 Acetyl-CoA <=> Acetoacetyl-CoA + Coenzyme A; catalyst: Acetyl-CoA acetyltransferase, cytosolic; in Cytoplasm
2. Water + Acetoacetyl-CoA + Acetyl-CoA => 3-Hydroxy-3-methylglutaryl-CoA + Coenzyme A; catalyst: Hydroxymethylglutaryl-CoA synthase, mitochondrial (Hmgcs2); EC 2.3.3.10; in Cytoplasm
3. 3-Hydroxy-3-methylglutaryl-CoA + NADPH => NADP + Mevalonic acid + Coenzyme A; catalyst: 3-hydroxy-3-methylglutaryl-coenzyme A reductase; EC 1.1.1.34; in Endoplasmic Reticulum
4. Adenosine triphosphate + Mevalonic acid => Mevalonic acid-5P + Adenosine diphosphate; EC 2.7.1.36; in Cytoplasm
5. Adenosine triphosphate + Mevalonic acid-5P => (S)-5-Diphosphomevalonic acid + Adenosine diphosphate; catalyst: Phosphomevalonate kinase (Pmvk); EC 2.7.4.2; in Peroxisome
6. Adenosine triphosphate + (S)-5-Diphosphomevalonic acid => Carbon dioxide + Isopentenyl pyrophosphate + Adenosine diphosphate + Phosphate; EC 4.1.1.33; in Cytoplasm
7. Isopentenyl pyrophosphate <=> Dimethylallylpyrophosphate; EC 5.3.3.2; in Peroxisome
8. Dimethylallylpyrophosphate + Isopentenyl pyrophosphate => Geranyl-PP + Pyrophosphate; catalyst: Geranylgeranyl pyrophosphate synthase, Farnesyl pyrophosphate synthase; in Cytoplasm
9. Isopentenyl pyrophosphate + Geranyl-PP => Farnesyl pyrophosphate + Pyrophosphate; catalyst: Geranylgeranyl pyrophosphate synthase, Farnesyl pyrophosphate synthase; in Cytoplasm
10. 2 Farnesyl pyrophosphate + NADPH => Squalene + 2 Pyrophosphate + NADP; EC 2.5.1.21; in Endoplasmic Reticulum Membrane
11. Oxygen + Squalene + NADPH => Water + (S)-2,3-Epoxysqualene + NADP; EC 1.14.13.132; in Endoplasmic Reticulum Membrane
12. (S)-2,3-Epoxysqualene => Lanosterol; EC 5.4.99.7; in Cytoplasm
13. Lanosterol + 3 Oxygen + 3 NADPH => 4 Water + Formic acid + 4,4-Dimethylcholesta-8,14,24-trienol + 3 NADP; EC 1.14.13.70; in Endoplasmic Reticulum Membrane
14. NADPH + 4,4-Dimethylcholesta-8,14,24-trienol => 4,4-Dimethyl-5a-cholesta-8,24-dien-3-b-ol + NADP; EC 1.3.1.70; in Endoplasmic Reticulum Membrane
15. 4,4-Dimethyl-5a-cholesta-8,24-dien-3-b-ol + 3 Oxygen + 3 NADPH => 4 Water + 4a-Methylzymosterol-4-carboxylic acid + 3 NADP; catalyst: Lathosterol oxidase (Sc5d); EC 1.14.13.72; in Endoplasmic Reticulum Membrane
16. 4a-Methylzymosterol-4-carboxylic acid + NADP => Carbon dioxide + NADPH + 3-Keto-4-methylzymosterol; catalyst: UDP-glucuronic acid decarboxylase 1 (Uxs1); EC 1.1.1.170; in Endoplasmic Reticulum Membrane
17. NADPH + 3-Keto-4-methylzymosterol => 4a-Methylzymosterol + NADP; catalyst: WW domain-containing oxidoreductase (Wwox); in Endoplasmic Reticulum Membrane
18. 4a-Methylzymosterol => Zymosterol intermediate 2; spontaneous; in Cytoplasm
19. Zymosterol intermediate 2 + NADPH => 5a-Cholest-8-en-3b-ol + NADP; EC 1.3.1.72; in Endoplasmic Reticulum Membrane
20. Zymosterol intermediate 2 => 5a-Cholesta-7,24-dien-3b-ol; EC 5.3.3.5; in Endoplasmic Reticulum Membrane
21. 5a-Cholesta-7,24-dien-3b-ol + NADPH <=> Lathosterol + NADP; EC 1.3.1.72; in Endoplasmic Reticulum Membrane
22. Oxygen + Lathosterol + NADPH <=> 2 Water + 7-Dehydrocholesterol + NADP; catalyst: Lathosterol oxidase (Sc5d); EC 1.14.21.6; in Endoplasmic Reticulum Membrane
23. NADPH + 7-Dehydrocholesterol => Cholesterol + NADP; EC 5.3.3.5; in Endoplasmic Reticulum Membrane
24. Cholesterol + Fatty acid => Water + Cholesterol Ester; catalyst: Sterol O-acyltransferase 2 (Soat2) in Peroxisome, Lysosomal acid lipase/cholesteryl ester hydrolase (Lipa); EC 2.3.1.26; in Lysosome
25. 7-Dehydrocholesterol => Vitamin D3; spontaneous; in Cytoplasm
26. 7-Dehydrocholesterol => 8-Dehydrocholesterol; spontaneous; in Cytoplasm
27. Lathosterol => 5a-Cholest-8-en-3b-ol; EC 5.3.3.5; in Endoplasmic Reticulum Membrane
28. 5a-Cholesta-7,24-dien-3b-ol => 7-Dehydrodesmosterol; in Cytoplasm
29. 7-Dehydrodesmosterol + NADPH <=> 7-Dehydrocholesterol + NADP; EC 1.3.1.72; in Endoplasmic Reticulum Membrane
30. 7-Dehydrodesmosterol => Desmosterol; in Cytoplasm
31. Desmosterol + NADPH <=> Cholesterol + NADP; EC 1.3.1.72; in Endoplasmic Reticulum Membrane
32. 4,4-Dimethyl-5a-cholesta-8,24-dien-3-b-ol + NADPH => 4,4-Dimethyl-5a-cholesta-8-en-3b-ol + NADP; EC 1.3.1.72; in Endoplasmic Reticulum Membrane
33. Lanosterol + NADPH <=> 24,25-Dihydrolanosterol + NADP; EC 1.3.1.72; in Endoplasmic Reticulum Membrane

## Linked pathways
Butyrate Metabolism (SMP0000073) via Acetoacetyl-CoA; Valine, Leucine, and Isoleucine Degradation (SMP0000032) via Acetyl-CoA; Bile Acid Biosynthesis (SMP0000035) via Cholesterol; Fatty Acid Metabolism (SMP0000051) via Acetyl-CoA; Tryptophan Metabolism (SMP0000063) via Acetyl-CoA; Pyruvate Metabolism (SMP0000060) via Acetyl-CoA, Acetoacetyl-CoA; Steroidogenesis (SMP0000130) via Cholesterol

## Proteins
WW domain-containing oxidoreductase (Wwox, Q91WL8); Lathosterol oxidase (Sc5d, O88822); UDP-glucuronic acid decarboxylase 1 (Uxs1, Q91XL3); Phosphomevalonate kinase (Pmvk, Q9D1G2); Lysosomal acid lipase/cholesteryl ester hydrolase (Lipa, Q9Z0M5); Hydroxymethylglutaryl-CoA synthase, mitochondrial (Hmgcs2, P54869); Sterol O-acyltransferase 2 (Soat2, O88908)

## Metabolites
(S)-2,3-Epoxysqualene; (S)-5-Diphosphomevalonic acid; 24,25-Dihydrolanosterol; 3-Hydroxy-3-methylglutaryl-CoA; 3-Keto-4-methylzymosterol; 4,4-Dimethyl-5a-cholesta-8,24-dien-3-b-ol; 4,4-Dimethyl-5a-cholesta-8-en-3b-ol; 4,4-Dimethylcholesta-8,14,24-trienol; 4a-Methylzymosterol; 4a-Methylzymosterol-4-carboxylic acid; 5a-Cholest-8-en-3b-ol; 5a-Cholesta-7,24-dien-3b-ol; 7-Dehydrocholesterol; 7-Dehydrodesmosterol; 8-Dehydrocholesterol; Acetoacetyl-CoA; Acetyl-CoA; Adenosine diphosphate; Adenosine triphosphate; Carbon dioxide; Cholesterol; Cholesterol Ester; Coenzyme A; Desmosterol; Dimethylallylpyrophosphate; Farnesyl pyrophosphate; Fatty acid; Formic acid; Geranyl-PP; Isopentenyl pyrophosphate; Lanosterol; Lathosterol; Mevalonic acid; Mevalonic acid-5P; NADP; NADPH; Oxygen; Phosphate; Pyrophosphate; Squalene; Vitamin D3; Water; Zymosterol intermediate 2

## Description
In Wolman's disease excessive amounts of cholesterol ester in the liver are present mainly in the macrophages of the reticuloendo- thelial system. The livler in Wiolman's disease contains triglyceride at 10 to 20 times the normal concentratlon, most of whilch is present in hepatocytes. The first case of Wolman's disease was published in 1956 by M. Wolman, M.D., reporting a case of a 2 month old girl who had been admitted to the Hadassah University Hospital. Lysosomal acid lipase/acid cholesteryl ester hydrolase (LAL/ACEH) plays an important role in cellular processing of plasma lipoproteins and thus contributes to both the homeostatic control of plasma lipoprotein levels and the prevention of cellular lipid overload. Wolman's Disease results from severely reduced levels of the enzyme lysosomal acid lipase/acid cholesteryl ester hydrolase.

## References
PMID 24798600, PMID 16141072, PMID 15489334, PMID 2055458, PMID 10401001, PMID 21183079, PMID 12020352, PMID 10101267

Pathway: Wolman Disease (SMP0120576, PW121832)